D-alanine biosynthesis in Vibrio toranzoniae

Class: Amino-acid biosynthesis. Proteins placed by automatic annotation (unreviewed entries).

Sub-pathway: D-alanine from L-alanine
Step 1 of 1: alanine racemase (EC 5.1.1.1). Genes: alr (APQ14_01155, A0A125P5U2)
  L-alanine = D-alanine [RHEA:20249]
